One subsystem of AGORA2 Bacillus thuringiensis ERR2230164, a genome-scale metabolic model of Bacillus thuringiensis ERR2230164, version 2.01: 26 reactions and 18 genes.

- FADH2 + Ubiquinone-8 <-> FAD + Ubiquinol-8 in the cytosol. succinate dehyrdogenase (EC 1.3.99.1), encoded by (ERR2230164.contigs.RAST.CDS.5882 and ERR2230164.contigs.RAST.CDS.5883) or ERR2230164.contigs.RAST.CDS.5881.
- 3-Carboxy-1-hydroxypropyl-ThPP + lipoamide <-> S-Succinyldihydrolipoamide + Thiamine diphosphate in the cytosol. 3-Carboxy-1-hydroxypropyl-ThPP:lipoamide (EC 1.2.4.2), encoded by ERR2230164.contigs.RAST.CDS.240.
- 2-Oxoglutarate + H+ + Thiamine diphosphate -> 3-Carboxy-1-hydroxypropyl-ThPP + CO2 in the cytosol. 2-oxoglutarate dehydrogenase (EC 1.2.4.2), encoded by ERR2230164.contigs.RAST.CDS.240.
- Citrate <-> Isocitrate in the cytosol. Aconitase (EC 4.2.1.3), no gene assigned.
- cis-Aconitate + H2O <-> Isocitrate in the cytosol. aconitase (half-reaction B, Isocitrate hydro-lyase) (EC 4.2.1.3), encoded by ERR2230164.contigs.RAST.CDS.2449 and ERR2230164.contigs.RAST.CDS.2449.
- Isocitrate + NADP+ -> 2-Oxoglutarate + CO2 + NADPH in the cytosol. Isocitrate Dehydrogenase (NADP) (EC 1.1.1.42), no gene assigned.
- CO2 + Reduced ferredoxin + Succinyl-CoA <-> 2-Oxoglutarate + CoA + Oxidized ferredoxin + H+ in the cytosol. 2-oxoglutarate synthase (rev) (EC 1.2.7.3), encoded by ERR2230164.contigs.RAST.CDS.5433 or ERR2230164.contigs.RAST.CDS.5434.
- Isocitrate -> glyoxylate + Succinate in the cytosol. Isocitrate lyase (EC 4.1.3.1), encoded by ERR2230164.contigs.RAST.CDS.2105.
- FAD + Succinate <-> FADH2 + Fumarate in the cytosol. succinate dehydrogenase (EC 1.3.5.2), encoded by ERR2230164.contigs.RAST.CDS.5883 and ERR2230164.contigs.RAST.CDS.5882 and ERR2230164.contigs.RAST.CDS.5881.
- Fumarate + Menaquinol 8 -> Menaquinone 8 + Succinate in the cytosol. fumarate reductase (EC 1.3.99.1), encoded by ERR2230164.contigs.RAST.CDS.5882 or unknown genes and ERR2230164.contigs.RAST.CDS.5881 and unknown genes or (ERR2230164.contigs.RAST.CDS.5883 and ERR2230164.contigs.RAST.CDS.5882).
- L-malate + Menaquinone 8 -> Menaquinol 8 + Oxaloacetate in the cytosol. Malate dehydrogenase (menaquinone 8 as acceptor) (EC 1.1.5.4), encoded by ERR2230164.contigs.RAST.CDS.1944.
- Acetyl-CoA + H2O + Oxaloacetate -> Citrate + CoA + H+ in the cytosol. citrate synthase (EC 2.3.3.1, 2.3.3.16, 2.3.3.3), no gene assigned.
- Citrate <-> cis-Aconitate + H2O in the cytosol. aconitase (half-reaction A, Citrate hydro-lyase) (EC 4.2.1.3), encoded by ERR2230164.contigs.RAST.CDS.2449 and ERR2230164.contigs.RAST.CDS.2449.
- Citrate -> Acetate + Oxaloacetate in the cytosol. Citrate Lyase (EC 4.1.3.6), no gene assigned.
- L-malate + NAD+ <-> H+ + NADH + Oxaloacetate in the cytosol. Malate Dehydrogenase (EC 1.1.1.299, 1.1.1.37), encoded by ERR2230164.contigs.RAST.CDS.5802.
- Citrate + CoA + H+ <-> Acetyl-CoA + H2O + Oxaloacetate in the cytosol. Oxaloacetate synthase, reversible (EC 2.3.3.1, 2.3.3.3, 4.1.3.7), encoded by ERR2230164.contigs.RAST.CDS.5800.
- ATP + Oxaloacetate -> ADP + CO2 + Phosphoenolpyruvate in the cytosol. phosphoenolpyruvate carboxykinase (EC 4.1.1.49), encoded by ERR2230164.contigs.RAST.CDS.6374.
- Ubiquinone-8 + Succinate -> Fumarate + Ubiquinol-8 in the cytosol. succinate dehydrogenase (irreversible) (EC 1.3.5.2), encoded by ERR2230164.contigs.RAST.CDS.5882 or unknown genes and ERR2230164.contigs.RAST.CDS.5881 and unknown genes or (ERR2230164.contigs.RAST.CDS.5882 and ERR2230164.contigs.RAST.CDS.5883).
- 2-Demethylmenaquinol 8 + Fumarate -> 2-Demethylmenaquinone 8 + Succinate in the cytosol. fumarate reductase (EC 1.3.99.1), encoded by ERR2230164.contigs.RAST.CDS.5882 or unknown genes and ERR2230164.contigs.RAST.CDS.5881 and unknown genes or (ERR2230164.contigs.RAST.CDS.5882 and ERR2230164.contigs.RAST.CDS.5883).
- ATP + CoA + Succinate <-> ADP + phosphate + Succinyl-CoA in the cytosol. succinyl-CoA synthetase (ADP-forming) (EC 6.2.1.5), encoded by ERR2230164.contigs.RAST.CDS.5374 and ERR2230164.contigs.RAST.CDS.5373.
- dihydrolipoamide + Succinyl-CoA -> S-Succinyldihydrolipoamide + CoA in the cytosol. succinyl-CoA:enzyme N6-(dihydrolipoyl)lysine S-succinyltransferase, irreversible, encoded by ERR2230164.contigs.RAST.CDS.239.
- Fumarate + Ubiquinol-8 -> Ubiquinone-8 + Succinate in the cytosol. fumarate reductase (EC 1.3.99.1), no gene assigned.
- Fumarate + H2O <-> L-malate in the cytosol. Fumarase (EC 4.2.1.2), encoded by ERR2230164.contigs.RAST.CDS.6256 or ERR2230164.contigs.RAST.CDS.1326.
- FAD + L-malate -> FADH2 + Oxaloacetate in the cytosol. (S)-Malate:FAD oxidoreductase, irreversible, encoded by ERR2230164.contigs.RAST.CDS.1944.
- L-malate + Ubiquinone-8 -> Oxaloacetate + Ubiquinol-8 in the cytosol. Malate dehydrogenase (ubiquinone 8 as acceptor) (EC 1.1.5.4), encoded by ERR2230164.contigs.RAST.CDS.1944.
- L-malate + NAD+ -> CO2 + NADH + Pyruvate in the cytosol. malic enzyme (NAD) (EC 1.1.1.38), encoded by ERR2230164.contigs.RAST.CDS.1096.

Subsystem: Citric acid cycle